One subsystem of EMBL GEMs Leptospira alstonii GWTS 1, a genome-scale metabolic model of Leptospira alstonii GWTS 1: 58 reactions and 5 genes.
The model file names no subsystems; reactions are grouped by the subsystem or pathway that their identifiers have in BiGG, VMH, KEGG or MetaCyc, so a group may be only a fragment of its pathway.

1. 4-hydroxy-benzyl alcohol transport via diffusion (extracellular to periplasm)
   4-Hydroxy-benzyl alcohol [extracellular space] ⇌ 4-Hydroxy-benzyl alcohol [periplasm]
   Genes: WP_069605700.1 or WP_069609377.1

2. Acetate transport via diffusion (extracellular to periplasm)
   Acetate [extracellular space] ⇌ Acetate [periplasm]
   Genes: WP_069605700.1 or WP_069609377.1

3. GlcNAc-anhMurNAc transport via diffusion (extracellular to periplasm)
   N-Acetyl-D-glucosamine(anhydrous)N-Acetylmuramic acid [extracellular space] ⇌ N-Acetyl-D-glucosamine(anhydrous)N-Acetylmuramic acid [periplasm]

4. Arsenite transport via diffusion (extracellular to periplasm)
   Arsenite [extracellular space] ⇌ Arsenite [periplasm]

5. L-aspartate transport via diffusion (extracellular to periplasm)
   L-Aspartate [extracellular space] ⇌ L-Aspartate [periplasm]

6. Butanesulfonate transport via diffusion (extracellular to periplasm)
   Butanesulfonate [extracellular space] ⇌ Butanesulfonate [periplasm]
   Genes: WP_069605700.1 or WP_069609377.1

7. Butyrate transport via diffusion (extracellular to periplasm)
   Butyrate (n-C4:0) [extracellular space] ⇌ Butyrate (n-C4:0) [periplasm]
   Genes: WP_069605700.1 or WP_069609377.1

8. Calcium (Ca+2) transport via diffusion (extracellular to periplasm), EC 3.6.3.8
   Calcium [extracellular space] ⇌ Calcium [periplasm]
   Genes: WP_069605700.1 or WP_069609377.1

9. Cadmium (Cd+2) transport via diffusion (extracellular to periplasm)
   Cadmium [extracellular space] ⇌ Cadmium [periplasm]
   Genes: WP_069605700.1 or WP_069609377.1

10. L-Cysteinylglycine transport via diffusion (extracellular to periplasm)
   Cys-Gly [extracellular space] ⇌ Cys-Gly [periplasm]

11. Chloride (Cl-1) transport via diffusion (extracellular to periplasm)
   Chloride [extracellular space] ⇌ Chloride [periplasm]
   Genes: WP_069605700.1 or WP_069609377.1

12. CO2 transport via diffusion (extracellular to periplasm)
   CO2 [extracellular space] ⇌ CO2 [periplasm]
   Genes: WP_069605700.1 or WP_069609377.1

13. Cobalt (Co+2) transport via diffusion (extracellular to periplasm)
   Co2+ [extracellular space] ⇌ Co2+ [periplasm]
   Genes: WP_069605700.1 or WP_069609377.1

14. Copper (Cu+2) transport via diffusion (extracellular to periplasm)
   Cu2+ [extracellular space] ⇌ Cu2+ [periplasm]
   Genes: WP_069605700.1 or WP_069609377.1

15. L-cysteine transport via diffusion (extracellular to periplasm)
   L-Cysteine [extracellular space] ⇌ L-Cysteine [periplasm]

16. D-Alanine transport via diffusion (extracellular to periplasm)
   D-Alanine [extracellular space] ⇌ D-Alanine [periplasm]

17. D-arabinose transport via diffusion (extracellular to periplasm)
   D Arabinose [extracellular space] ⇌ D Arabinose [periplasm]
   Genes: WP_069608118.1

18. Decanoate transport via diffusion (extracellular to periplasm)
   Decanoate (n-C10:0) [extracellular space] ⇌ Decanoate (n-C10:0) [periplasm]

19. Ethanol transport via diffusion (extracellular to periplasm)
   Ethanol [extracellular space] ⇌ Ethanol [periplasm]
   Genes: WP_069605700.1 or WP_069609377.1

20. Iron (II) transport via diffusion (extracellular to periplasm)
   Fe2+ [extracellular space] ⇌ Fe2+ [periplasm]
   Genes: WP_069605700.1 or WP_069609377.1

21. Iron (III) transport via diffusion (extracellular to periplasm)
   Fe3+ [extracellular space] ⇌ Fe3+ [periplasm]
   Genes: WP_069605700.1 or WP_069609377.1

22. Formate transport via diffusion (extracellular to periplasm)
   Formate [extracellular space] ⇌ Formate [periplasm]
   Genes: WP_069605700.1 or WP_069609377.1

23. Glycero-3-phosphoethanolamine transport via diffusion (extracellular to periplasm)
   Sn-Glycero-3-phosphoethanolamine [extracellular space] ⇌ Sn-Glycero-3-phosphoethanolamine [periplasm]

24. D-gluconate transport via diffusion (extracellular to periplasm)
   D-Gluconate [extracellular space] ⇌ D-Gluconate [periplasm]

25. Glucose transport via diffusion (extracellular to periplasm)
   D-Glucose [extracellular space] ⇌ D-Glucose [periplasm]

26. D-glucuronat transport via diffusion (extracellular to periplasm)
   D-Glucuronate [extracellular space] ⇌ D-Glucuronate [periplasm]
   Genes: WP_069605700.1 or WP_069609377.1

27. Glycerol transport via diffusion (extracellular to periplasm)
   Glycerol [extracellular space] ⇌ Glycerol [periplasm]
   Genes: WP_069605700.1 or WP_069609377.1

28. Glutathione transport via diffusion (extracellular to periplasm)
   Reduced glutathione [extracellular space] ⇌ Reduced glutathione [periplasm]

29. H2O transport via diffusion (extracellular to periplasm)
   H2O [extracellular space] ⇌ H2O [periplasm]
   Genes: WP_069605700.1 or WP_069605985.1 or WP_069608259.1 or WP_069609377.1 (can also be spontaneous)

30. H2s transport via diffusion (extracellular to periplasm)
   Hydrogen sulfide [extracellular space] ⇌ Hydrogen sulfide [periplasm]

31. Hydrogen transport via diffusion (extracellular to periplasm)
   H2 [extracellular space] ⇌ H2 [periplasm]
   Genes: WP_069605700.1 or WP_069609377.1

32. Proton transport via diffusion (extracellular to periplasm)
   H+ [extracellular space] ⇌ H+ [periplasm]
   Genes: WP_069605700.1 or WP_069609377.1

33. Hypoxanthine transport via diffusion (extracellular to periplasm)
   Hypoxanthine [extracellular space] ⇌ Hypoxanthine [periplasm]
   Genes: WP_069605700.1 or WP_069609377.1

34. L-isoleucine transport via diffusion (extracellular to periplasm)
   L-Isoleucine [extracellular space] ⇌ L-Isoleucine [periplasm]
   Genes: WP_069605700.1 or WP_069609377.1

35. Potassium transport via diffusion (extracellular to periplasm)
   Potassium [extracellular space] ⇌ Potassium [periplasm]
   Genes: WP_069605700.1 or WP_069609377.1

36. L-leucine transport via diffusion (extracellular to periplasm)
   L-Leucine [extracellular space] ⇌ L-Leucine [periplasm]
   Genes: WP_069605700.1 or WP_069609377.1

37. Methanol transport via diffusion (extracellular to periplasm)
   Methanol [extracellular space] ⇌ Methanol [periplasm]
   Genes: WP_069605700.1 or WP_069609377.1

38. Magnesium (Mg+2) transport via diffusion (extracellular to periplasm)
   Magnesium [extracellular space] ⇌ Magnesium [periplasm]
   Genes: WP_069605700.1 or WP_069609377.1

39. Manganese (Mn+2) transport via diffusion (extracellular to periplasm)
   Mn2+ [extracellular space] ⇌ Mn2+ [periplasm]
   Genes: WP_069605700.1 or WP_069609377.1

40. Molybdate transport via diffusion (extracellular to periplasm)
   Molybdate [extracellular space] ⇌ Molybdate [periplasm]
   Genes: WP_069605700.1 or WP_069609377.1

41. Nitrious oxide transport via diffusion (extracellular to periplasm)
   Nitrous oxide [extracellular space] ⇌ Nitrous oxide [periplasm]

42. Sodium transport via diffusion (extracellular to periplasm)
   Sodium [extracellular space] ⇌ Sodium [periplasm]
   Genes: WP_069605700.1 or WP_069609377.1

43. Ammonia transport via diffusion (extracellular to periplasm)
   Ammonium [extracellular space] ⇌ Ammonium [periplasm]
   Genes: WP_069605700.1 or WP_069609377.1 (can also be spontaneous)

44. Nickel transport via diffusion (extracellular to periplasm)
   Nickel [extracellular space] ⇌ Nickel [periplasm]
   Genes: WP_069605700.1 or WP_069609377.1

45. Nitrite transport via diffusion (extracellular to periplasm)
   Nitrite [extracellular space] ⇌ Nitrite [periplasm]
   Genes: WP_069605700.1 or WP_069609377.1

46. Nitrate transport via diffusion (extracellular to periplasm)
   Nitrate [extracellular space] ⇌ Nitrate [periplasm]
   Genes: WP_069605700.1 or WP_069609377.1

47. Nitric oxide transport via diffusion (extracellular to periplasm)
   Nitric oxide [extracellular space] ⇌ Nitric oxide [periplasm]

48. Octanoate transport via diffusion (extracellular to periplasm)
   Octanoate (n-C8:0) [extracellular space] ⇌ Octanoate (n-C8:0) [periplasm]

49. Phosphate transport via diffusion (extracellular to periplasm)
   Phosphate [extracellular space] ⇌ Phosphate [periplasm]
   Genes: WP_069605700.1 or WP_069609377.1

50. Propionate transport via diffusion
   Propionate (n-C3:0) [extracellular space] ⇌ Propionate (n-C3:0) [periplasm]
   Genes: WP_069605700.1 or WP_069609377.1

51. Pyruvate transport via diffusion (extracellular to periplasm)
   Pyruvate [extracellular space] ⇌ Pyruvate [periplasm]
   Genes: WP_069605700.1 or WP_069609377.1

52. Sulfite transport via diffusion (extracellular to periplasm)
   Sulfite [extracellular space] ⇌ Sulfite [periplasm]
   Genes: WP_069605700.1 or WP_069609377.1

53. Sulfate transport via diffusion (extracellular to periplasm)
   Sulfate [extracellular space] ⇌ Sulfate [periplasm]
   Genes: WP_069605700.1 or WP_069609377.1

54. D-tartrate transport via diffusion (extracellular to periplasm)
   D-tartrate [extracellular space] ⇌ D-tartrate [periplasm]

55. Taurine transport via diffusion (extracellular to periplasm)
   Taurine [extracellular space] ⇌ Taurine [periplasm]
   Genes: WP_069605700.1 or WP_069609377.1

56. Thiosulfate transport via diffusion (extracellular to periplasm)
   Thiosulfate [extracellular space] ⇌ Thiosulfate [periplasm]
   Genes: WP_069605700.1 or WP_069609377.1

57. L-valine transport via diffusion (extracellular to periplasm)
   L-Valine [extracellular space] ⇌ L-Valine [periplasm]
   Genes: WP_069605700.1 or WP_069609377.1

58. Zinc (Zn+2) transport via diffusion (extracellular to periplasm)
   Zinc [extracellular space] ⇌ Zinc [periplasm]
   Genes: WP_069605700.1 or WP_069609377.1

Genes: WP_069605700.1, WP_069609377.1, WP_069608118.1, WP_069605985.1, WP_069608259.1

Subsystem: Transport, Outer Membrane Porin